Pathway: Ascorbate and aldarate metabolism - Vreelandella aquamarina Althf1
KEGG pathway haxi00053
Organism: Vreelandella aquamarina Althf1 (Prokaryotes > Bacteria > other Gammaproteobacteria > Vreelandella)
Derived from the reference map by orthology, which does not show that the pathway is active here.
Class: Metabolism > Carbohydrate metabolism

## Reactions
UDP-glucose => UDP-glucuronate. UDP-glucose + H2O + 2 NAD+ <=> UDP-glucuronate + 2 NADH + 2 H+ (R00286, EC 1.1.1.22). Catalysed by UDPglucose 6-dehydrogenase: HAALTHF_17050n, HAALTHF_38020n, HAALTHF_38030n.
L-Ribulose 5-phosphate <=> D-Xylulose 5-phosphate (R05850, EC 5.1.3.4). Catalysed by L-ribulose-5-phosphate 4-epimerase: HAALTHF_14860n.
D-Glucuronolactone <=> D-Glucarate. D-Glucuronolactone + NAD+ + 2 H2O <=> D-Glucarate + NADH + H+ (R02957, EC 1.2.1.3). Catalysed by aldehyde dehydrogenase (NAD+): HAALTHF_10860n, HAALTHF_14970n, HAALTHF_15720n, HAALTHF_22210n, HAALTHF_40170n.
2,5-Dioxopentanoate <=> 2-Oxoglutarate. 2,5-Dioxopentanoate + NADP+ + H2O <=> 2-Oxoglutarate + NADPH + H+ (R00264, EC 1.2.1.3). Catalysed by aldehyde dehydrogenase (NAD+): HAALTHF_10860n, HAALTHF_14970n, HAALTHF_15720n, HAALTHF_22210n, HAALTHF_40170n.
